Glycolysis/gluconeogenesis in Bifidobacterium pseudocatenulatum ERR1022356
Subsystem of AGORA2 Bifidobacterium pseudocatenulatum ERR1022356, a genome-scale metabolic model of Bifidobacterium pseudocatenulatum ERR1022356, version 2.01. It holds 19 reactions and 17 genes.

1. 6-phospho-beta-glucosidase (6PHBG), EC 3.2.1.86
   H2O + Salicin 6-phosphate → 2-(Hydroxymethyl)phenol + D-Glucose 6-phosphate  (cytosol)

2. alpha-D-Glucose 6-phosphate ketol-isomerase (G6PI), EC 5.3.1.9
   D-Glucose 6-phosphate ⇌ beta-D-glucose 6-phosphate  (cytosol)
   Genes: ERR1022356.contigs.RAST.CDS.1868

3. beta-D-Glucose 6-phosphate ketol-isomerase (G6PI3), EC 5.3.1.9
   beta-D-glucose 6-phosphate ⇌ D-Fructose 6-phosphate  (cytosol)
   Genes: ERR1022356.contigs.RAST.CDS.1868

4. Phosphofructokinase (PFK), EC 2.7.1.11
   ATP + D-Fructose 6-phosphate → ADP + D-Fructose 1,6-bisphosphate + H+  (cytosol)

5. Fructose-Bisphosphate Aldolase (FBA), EC 4.1.2.13
   D-Fructose 1,6-bisphosphate ⇌ Dihydroxyacetone phosphate + Glyceraldehyde 3-phosphate  (cytosol)
   Genes: ERR1022356.contigs.RAST.CDS.309

6. Triose-Phosphate Isomerase (TPI), EC 5.3.1.1
   Dihydroxyacetone phosphate ⇌ Glyceraldehyde 3-phosphate  (cytosol)
   Genes: ERR1022356.contigs.RAST.CDS.1034

7. Glyceraldehyde-3-Phosphate Dehydrogenase (GAPD), EC 1.2.1.12, 1.2.1.59
   Glyceraldehyde 3-phosphate + NAD+ + phosphate ⇌ 3-Phospho-D-glyceroyl phosphate + H+ + NADH  (cytosol)
   Genes: ERR1022356.contigs.RAST.CDS.765

8. Phosphoglycerate Kinase (PGK), EC 2.7.2.3
   3-Phospho-D-glycerate + ATP ⇌ 3-Phospho-D-glyceroyl phosphate + ADP  (cytosol)
   Genes: ERR1022356.contigs.RAST.CDS.1035

9. Glucose-6-Phosphate Isomerase (PGI), EC 5.3.1.9
   D-Glucose 6-phosphate ⇌ D-Fructose 6-phosphate  (cytosol)
   Genes: ERR1022356.contigs.RAST.CDS.1868

10. Phosphoglucomutase (PGMT), EC 5.4.2.2, 5.4.2.5, 5.4.2.8
   D-Glucose 1-phosphate ⇌ D-Glucose 6-phosphate  (cytosol)
   Genes: ERR1022356.contigs.RAST.CDS.1380 or ERR1022356.contigs.RAST.CDS.1730

11. alcohol dehydrogenase (ethanol) (ALCD2x), EC 1.1.1.1, 1.1.1.71
   Ethanol + NAD+ ⇌ Acetaldehyde + H+ + NADH  (cytosol)
   Genes: ERR1022356.contigs.RAST.CDS.1547 or ERR1022356.contigs.RAST.CDS.1776

12. Enolase (ENO), EC 4.2.1.11
   D-Glycerate 2-phosphate ⇌ H2O + Phosphoenolpyruvate  (cytosol)
   Genes: ERR1022356.contigs.RAST.CDS.1399

13. Pyruvate Kinase (PYK), EC 2.7.1.40
   ADP + H+ + Phosphoenolpyruvate → ATP + Pyruvate  (cytosol)
   Genes: ERR1022356.contigs.RAST.CDS.1365

14. L-Lactate Dehydrogenase (LDH_L), EC 1.1.1.27
   L-lactate + NAD+ ⇌ H+ + NADH + Pyruvate  (cytosol)
   Genes: ERR1022356.contigs.RAST.CDS.727 or ERR1022356.contigs.RAST.CDS.354

15. aldose 1-epimerase (glucose), reversible (GALM1r), EC 5.1.3.3
   beta D-glucose ⇌ D-glucose  (cytosol)
   Genes: ERR1022356.contigs.RAST.CDS.1352

16. Hexokinase (D-Glucose:ATP) (HEX1), EC 2.7.1.1, 2.7.1.2
   ATP + D-glucose → ADP + D-Glucose 6-phosphate + H+  (cytosol)

17. glucose-1-phosphate adenylyltransferase (GLGC), EC 2.7.7.27
   ATP + D-Glucose 1-phosphate + H+ → ADP alpha-D-glucoside(2-) + Diphosphate  (cytosol)
   Genes: unknown gene and ERR1022356.contigs.RAST.CDS.1227

18. pyruvate dehydrogenase (dihydrolipoamide dehydrogenase) (PDHc), EC 1.8.1.4
   dihydrolipoamide + NAD+ → H+ + lipoamide + NADH  (cytosol)
   Genes: ERR1022356.contigs.RAST.CDS.908

19. Phosphoglycerate Mutase (PGM), EC 5.4.2.1, 5.4.2.11, 5.4.2.12
   D-Glycerate 2-phosphate ⇌ 3-Phospho-D-glycerate  (cytosol)
   Genes: ERR1022356.contigs.RAST.CDS.1708

Genes: ERR1022356.contigs.RAST.CDS.1547, ERR1022356.contigs.RAST.CDS.1776, ERR1022356.contigs.RAST.CDS.1399, ERR1022356.contigs.RAST.CDS.309, ERR1022356.contigs.RAST.CDS.1868, ERR1022356.contigs.RAST.CDS.1352, ERR1022356.contigs.RAST.CDS.765, ERR1022356.contigs.RAST.CDS.1227, ERR1022356.contigs.RAST.CDS.727, ERR1022356.contigs.RAST.CDS.354, ERR1022356.contigs.RAST.CDS.908, ERR1022356.contigs.RAST.CDS.1035, ERR1022356.contigs.RAST.CDS.1708, ERR1022356.contigs.RAST.CDS.1380, ERR1022356.contigs.RAST.CDS.1730, ERR1022356.contigs.RAST.CDS.1365, ERR1022356.contigs.RAST.CDS.1034